# Arginine biosynthesis - Solobacterium moorei
KEGG pathway smoe00220
Organism: Solobacterium moorei (Prokaryotes > Bacteria > other Bacillota > Solobacterium)
Genes are placed on KEGG's reference pathway by orthology. The organism may not use every step.
Class: Metabolism > Amino acid metabolism

Reactions
Ammonia => L-Glutamine. ATP + L-Glutamate + Ammonia <=> ADP + Orthophosphate + L-Glutamine (R00253, EC 6.3.1.2). Catalysed by glutamine synthetase: RGT18_07680.
Carbamoyl phosphate => L-Citrulline. Carbamoyl phosphate + L-Ornithine <=> Orthophosphate + L-Citrulline (R01398, EC 2.1.3.3). Catalysed by ornithine carbamoyltransferase: argF (RGT18_09130).
Ammonia <=> Carbamoyl phosphate. ATP + Ammonia + HCO3- <=> ADP + Carbamoyl phosphate + H2O (R00150, EC 2.7.2.2). Catalysed by carbamate kinase: arcC (RGT18_09140).
L-Arginine <=> L-Citrulline. L-Arginine + H2O <=> L-Citrulline + Ammonia (R00552, EC 3.5.3.6). Catalysed by arginine deiminase: arcA (RGT18_09120).
